RNA biosynthesis > transcriptional regulation > WRKY transcription factor activity > WRKY-regulatory transcriptional co-factor (VQ)
Asparagus officinalis, MapMan bin assignment (PLAZA 5.0)

Identifier: 15.5.22.2
Parent bin: RNA biosynthesis > transcriptional regulation > WRKY transcription factor activity

Genes assigned to this bin (2):
- evm.TU.AsparagusV1_01.3437.V1.1
- evm.TU.AsparagusV1_01.3443.V1.1
